TRNA-queuosine biosynthesis in Magnetofaba australis IT-1

Class: tRNA modification. Proteins placed by automatic annotation (unreviewed entries).

Member: preQ1 synthase (EC 1.7.1.13). Genes: queF (MAIT1_00324, A0A1Y2K844)
  7-aminomethyl-7-carbaguanine + 2 NADP(+) = 7-cyano-7-carbaguanine + 2 NADPH + 3 H(+) [RHEA:13409]
Member: tRNA-guanosine(34) preQ1 transglycosylase (EC 2.4.2.29). Genes: tgt (MAIT1_02465, A0A1Y2K305)
  7-aminomethyl-7-carbaguanine + guanosine(34) in tRNA = 7-aminomethyl-7-carbaguanosine(34) in tRNA + guanine [RHEA:24104]
Member: S-adenosylmethionine:tRNA ribosyltransferase-isomerase (EC 2.4.99.17). Genes: queA (MAIT1_02466, A0A1Y2K2T6)
  7-aminomethyl-7-carbaguanosine(34) in tRNA + S-adenosyl-L-methionine = epoxyqueuosine(34) in tRNA + adenine + L-methionine + 2 H(+) [RHEA:32155]
